Protoporphyrin-IX biosynthesis in Actinobacillus succinogenes 130Z

Class: Porphyrin-containing compound metabolism. Proteins placed by automatic annotation (unreviewed entries).

Sub-pathway: coproporphyrinogen-III from 5-aminolevulinate
Step 1 of 4: porphobilinogen synthase (EC 4.2.1.24). Genes: Asuc_0667 (A6VM43)
  2 5-aminolevulinate = porphobilinogen + 2 H2O + H(+) [RHEA:24064]
Step 3 of 4: uroporphyrinogen-III synthase (EC 4.2.1.75). Genes: Asuc_0355 (A6VL86)
  hydroxymethylbilane = uroporphyrinogen III + H2O [RHEA:18965]

Sub-pathway: protoporphyrinogen-IX from coproporphyrinogen-III (AdoMet route)
Step 1 of 1: coproporphyrinogen dehydrogenase (EC 1.3.98.3). Genes: Asuc_0382 (A6VLB3)
  coproporphyrinogen III + 2 S-adenosyl-L-methionine = protoporphyrinogen IX + 2 5'-deoxyadenosine + 2 L-methionine + 2 CO2 [RHEA:15425]

Sub-pathway: protoporphyrin-IX from protoporphyrinogen-IX
Step 1 of 1: protoporphyrinogen IX dehydrogenase (quinone) (EC 1.3.5.3). Genes: hemG (Asuc_0513, A6VLP1)
  protoporphyrinogen IX + 3 a quinone = protoporphyrin IX + 3 a quinol [RHEA:65032]
  protoporphyrinogen IX + 3 a ubiquinone = protoporphyrin IX + 3 a ubiquinol [RHEA:63936]
  protoporphyrinogen IX + 3 a menaquinone = protoporphyrin IX + 3 a menaquinol [RHEA:27409]
